MapMan bin: Photosynthesis > photorespiration > glycine decarboxylase complex > glycine dehydrogenase component P-protein
Species: Davidia involucrata
Database: MapMan bin assignment (PLAZA 5.0)
Identifier: 1.3.4.1
Parent bin: Photosynthesis > photorespiration > glycine decarboxylase complex

Genes assigned to this bin (2):
- Dinv22899
- Dinv27984
